Pathway: Bacterial secretion system - Paraglaciecola sp. T6c
KEGG pathway pat03070
Organism: Paraglaciecola sp. T6c (Prokaryotes > Bacteria > other Gammaproteobacteria > Paraglaciecola)
Genes are placed on KEGG's reference pathway by orthology. The organism may not use every step.
Class: Environmental Information Processing > Membrane transport

## Genes
  Patl_0430: type I secretion outer membrane protein, TolC family [K12340]
  Patl_0231: general secretion pathway protein D [K02453]
  Patl_3236: type II and III secretion system protein [K02453]
  Patl_0230: general secretion pathway protein C [K02452]
  Patl_0233: general secretion pathway protein F [K02455]
  Patl_3231: type II secretion system protein [K02455]
  Patl_0234: general secretion pathway protein G [K02456]
  Patl_3229: Prepilin-type cleavage/methylation [K02456]
  Patl_3230: general secretion pathway protein G [K02456]
  Patl_0235: general secretion pathway protein H [K02457]
  Patl_0236: general secretion pathway protein I [K02458]
  Patl_3228: Prepilin-type cleavage/methylation [K02458]
  Patl_0237: general secretion pathway protein J [K02459]
  Patl_3227: Prepilin-type cleavage/methylation [K02459]
  Patl_0238: General secretion pathway protein K [K02460]
  Patl_0239: general secretion pathway protein L [K02461]
  Patl_0240: General secretion pathway M protein [K02462]
  Patl_0232: type II secretion system protein E (GspE) [K02454; EC 7.4.2.8]
  Patl_3232: type II secretion system protein E [K02454; EC 7.4.2.8]
  Patl_1230: protein-export membrane protein SecD [K03072]
  Patl_4203: protein-export membrane protein SecD [K03072]
  Patl_1231: protein translocase subunit secF [K03074]
  Patl_4204: protein-export membrane protein SecF [K03074]
  Patl_0592: protein translocase subunit secE/sec61 gamma [K03073]
  Patl_1575: protein translocase subunit secG [K03075]
  Patl_1009: protein translocase subunit secY/sec61 alpha [K03076]
  Patl_1229: protein translocase subunit yajC [K03210]
  Patl_4312: protein translocase subunit yidC [K03217]
  Patl_3511: protein translocase subunit secA [K03070; EC 7.4.2.8]
  Patl_3944: signal recognition particle-docking protein FtsY [K03110]
  Patl_3614: protein translocase subunit secB [K03071]
  Patl_1670: signal recognition particle subunit FFH/SRP54 (srp54) [K03106; EC 3.6.5.4]
  Patl_2610: twin-arginine translocation protein, TatA/E family subunit [K03116]
  Patl_4213: twin-arginine translocation protein, TatA/E family subunit [K03116]
  Patl_2609: hypothetical protein [K03117]
  Patl_4214: Sec-independent protein translocase TatB [K03117]
  Patl_2608: Sec-independent protein translocase TatC [K03118]
  Patl_4215: Sec-independent protein translocase TatC [K03118]
